Organism: Oreochromis aureus. Proteins placed by automatic annotation (unreviewed entries).

Member: 2-methoxy-6-polyprenyl-1,4-benzoquinol methylase (EC 2.1.1.201). Genes: COQ5 (A0A668SG22)
  a 2-methoxy-6-(all-trans-polyprenyl)benzene-1,4-diol + S-adenosyl-L-methionine = a 5-methoxy-2-methyl-3-(all-trans-polyprenyl)benzene-1,4-diol + S-adenosyl-L-homocysteine + H(+) [RHEA:28286]
Member: 3-demethylubiquinol 3-O-methyltransferase (EC 2.1.1.64); polyprenyldihydroxybenzoate methyltransferase (EC 2.1.1.114). Genes: COQ3 (A0A668RG70)
  a 3-demethylubiquinol + S-adenosyl-L-methionine = a ubiquinol + S-adenosyl-L-homocysteine + H(+) [RHEA:44380]
  a 3-demethylubiquinone + S-adenosyl-L-methionine = a ubiquinone + S-adenosyl-L-homocysteine [RHEA:81215]
  a 3,4-dihydroxy-5-(all-trans-polyprenyl)benzoate + S-adenosyl-L-methionine = a 4-hydroxy-3-methoxy-5-(all-trans-polyprenyl)benzoate + S-adenosyl-L-homocysteine + H(+) [RHEA:44452]
Member: 4-hydroxybenzoate polyprenyltransferase (EC 2.5.1.39). Genes: UBIAD1 (A0A668TKN2)
  all-trans-decaprenyl diphosphate + 4-hydroxybenzoate = 4-hydroxy-3-(all-trans-decaprenyl)benzoate + diphosphate [RHEA:44564]
  menadiol + (2E,6E,10E)-geranylgeranyl diphosphate = menaquinol-4 + diphosphate [RHEA:74083]
Member: 3-demethoxyubiquinol 3-hydroxylase (EC 1.14.99.60). Genes: COQ7 (A0A668S510)
  a 5-methoxy-2-methyl-3-(all-trans-polyprenyl)benzene-1,4-diol + AH2 + O2 = a 3-demethylubiquinol + A + H2O [RHEA:50908]
Member: 4-hydroxy-3-methoxy-5-polyprenylbenzoate decarboxylase (EC 4.1.1.130). Genes: COQ4 (A0A668VG07)
  a 4-hydroxy-3-methoxy-5-(all-trans-polyprenyl)benzoate + H(+) = a 2-methoxy-6-(all-trans-polyprenyl)phenol + CO2 [RHEA:81179]
Member: 4-hydroxy-3-polyprenylbenzoate 5-hydroxylase (EC 1.14.15.45); 2-methoxy-6-polyprenylphenol 4-hydroxylase (EC 1.14.15.46). Genes: COQ6 (A0A668RPM5)
  a 4-hydroxy-3-(all-trans-polyprenyl)benzoate + 2 reduced [2Fe-2S]-[ferredoxin] + O2 + 2 H(+) = a 3,4-dihydroxy-5-(all-trans-polyprenyl)benzoate + 2 oxidized [2Fe-2S]-[ferredoxin] + H2O [RHEA:81195]
  a 2-methoxy-6-(all-trans-polyprenyl)phenol + 2 reduced [2Fe-2S]-[ferredoxin] + O2 + 2 H(+) = a 2-methoxy-6-(all-trans-polyprenyl)benzene-1,4-diol + 2 oxidized [2Fe-2S]-[ferredoxin] + H2O [RHEA:81183]
Other members. Genes: COQ9 (A0A668RZ59), COQ8A (A0A668VUG9)

Pathway: ubiquinone biosynthesis (cofactor biosynthesis) in Oreochromis aureus.
